Pathway: Glycolysis / Gluconeogenesis - Pieris rapae (cabbage white)
KEGG pathway prap00010
Organism: Pieris rapae (cabbage white) (Eukaryotes > Animals > Insects > Lepidoptera)
The steps and any description are KEGG's general ones. This genome's genes are matched to them by orthology.
Class: Metabolism > Carbohydrate metabolism

Glycolysis is the process of converting glucose into pyruvate and generating small amounts of ATP (energy) and NADH (reducing power). It is a central pathway that produces important precursor metabolites: six-carbon compounds of glucose-6P and fructose-6P and three-carbon compounds of glycerone-P, glyceraldehyde-3P, glycerate-3P, phosphoenolpyruvate, and pyruvate. Acetyl-CoA, another important precursor metabolite, is produced by oxidative decarboxylation of pyruvate. When the enzyme genes of this pathway are examined in completely sequenced genomes, the reaction steps of three-carbon compounds from glycerone-P to pyruvate form a conserved core module, which is found in almost all organisms and which sometimes contains operon structures in bacterial genomes. Gluconeogenesis is a synthesis pathway of glucose from noncarbohydrate precursors. It is essentially a reversal of glycolysis with minor variations of alternative paths.

[Glycolysis (Embden-Meyerhof pathway), glucose => pyruvate (module M00001, complete in this genome)]
(1) alpha-D-Glucose => alpha-D-Glucose 6-phosphate. ATP + alpha-D-Glucose <=> ADP + alpha-D-Glucose 6-phosphate (R01786, EC 2.7.1.1). Catalysed by hexokinase: Hex-A (110993177), 110991605. Alternatively: alpha-D-Glucose + ADP <=> alpha-D-Glucose 6-phosphate + AMP (R09085, EC 2.7.1.147). Catalysed by ADP-dependent glucokinase: 111001851.
(2) alpha-D-Glucose 6-phosphate <=> D-Fructose 6-phosphate (R13199, EC 5.3.1.9). Catalysed by glucose-6-phosphate isomerase: Pgi (110996817).
(3) D-Fructose 6-phosphate => D-Fructose 1,6-bisphosphate. ATP + D-Fructose 6-phosphate <=> ADP + D-Fructose 1,6-bisphosphate (R00756, EC 2.7.1.11). Catalysed by 6-phosphofructokinase 1: Pfk (111004100).
(4) D-Fructose 1,6-bisphosphate <=> Glycerone phosphate + D-Glyceraldehyde 3-phosphate (R01068, EC 4.1.2.13). Catalysed by fructose-bisphosphate aldolase, class I: Ald1 (110993173), 111004324.
(5) Glycerone phosphate <=> D-Glyceraldehyde 3-phosphate. D-Glyceraldehyde 3-phosphate <=> Glycerone phosphate (R01015, EC 5.3.1.1). Catalysed by triosephosphate isomerase (TIM): Tpi (111000899).
(6) D-Glyceraldehyde 3-phosphate <=> 3-Phospho-D-glyceroyl phosphate. D-Glyceraldehyde 3-phosphate + Orthophosphate + NAD+ <=> 3-Phospho-D-glyceroyl phosphate + NADH + H+ (R01061, EC 1.2.1.12). Catalysed by glyceraldehyde 3-phosphate dehydrogenase (phosphorylating): 110997728.
(7) 3-Phospho-D-glyceroyl phosphate <=> 3-Phospho-D-glycerate. ATP + 3-Phospho-D-glycerate <=> ADP + 3-Phospho-D-glyceroyl phosphate (R01512, EC 2.7.2.3). Catalysed by phosphoglycerate kinase: Pgk (111004303).
(8) 3-Phospho-D-glycerate <=> 2-Phospho-D-glycerate. 2-Phospho-D-glycerate <=> 3-Phospho-D-glycerate (R01518, EC 5.4.2.11). Catalysed by 2,3-bisphosphoglycerate-dependent phosphoglycerate mutase: Pglym (111002074).
(9) 2-Phospho-D-glycerate <=> Phosphoenolpyruvate. 2-Phospho-D-glycerate <=> Phosphoenolpyruvate + H2O (R00658, EC 4.2.1.11). Catalysed by enolase 1/2/3: Eno (110995142), 110997366.
(10) Phosphoenolpyruvate => Pyruvate. ATP + Pyruvate <=> ADP + Phosphoenolpyruvate (R00200, EC 2.7.1.40). Catalysed by pyruvate kinase: 111004164, 111004174, 110997285, 110995320.

[Gluconeogenesis, oxaloacetate => fructose-6P (module M00003, complete in this genome)]
(1) Oxaloacetate => Phosphoenolpyruvate. GTP + Oxaloacetate <=> GDP + Phosphoenolpyruvate + CO2 (R00431, EC 4.1.1.32). Catalysed by phosphoenolpyruvate carboxykinase (GTP): 110996816. Alternatively: ITP + Oxaloacetate <=> IDP + Phosphoenolpyruvate + CO2 (R00726, EC 4.1.1.32). Catalysed by phosphoenolpyruvate carboxykinase (GTP): 110996816.
(2) Phosphoenolpyruvate <=> 2-Phospho-D-glycerate. Reaction R00658 (Eno, 110997366), as in step 9 of module M00001.
(3) 2-Phospho-D-glycerate <=> 3-Phospho-D-glycerate. Reaction R01518 (Pglym), as in step 8 of module M00001.
(4) 3-Phospho-D-glycerate <=> 3-Phospho-D-glyceroyl phosphate. Reaction R01512 (Pgk), as in step 7 of module M00001.
(5) 3-Phospho-D-glyceroyl phosphate <=> D-Glyceraldehyde 3-phosphate. Reaction R01061 (110997728), as in step 6 of module M00001.
(6) D-Glyceraldehyde 3-phosphate <=> Glycerone phosphate. Reaction R01015 (Tpi), as in step 5 of module M00001.
(7) Glycerone phosphate + D-Glyceraldehyde 3-phosphate <=> D-Fructose 1,6-bisphosphate. Reaction R01068 (Ald1, 111004324), as in step 4 of module M00001.
(8) D-Fructose 1,6-bisphosphate => D-Fructose 6-phosphate. D-Fructose 1,6-bisphosphate + H2O <=> D-Fructose 6-phosphate + Orthophosphate (R00762, EC 3.1.3.11). Catalysed by fructose-1,6-bisphosphatase I: fbp (111003194).

[Pyruvate oxidation, pyruvate => acetyl-CoA (module M00307, complete in this genome)]
(1) Pyruvate + Thiamin diphosphate => 2-(alpha-Hydroxyethyl)thiamine diphosphate. Pyruvate + Thiamin diphosphate <=> 2-(alpha-Hydroxyethyl)thiamine diphosphate + CO2 (R00014, EC 1.2.4.1). Catalysed by pyruvate dehydrogenase E1 component subunit alpha: L(b002) (110997003); pyruvate dehydrogenase E1 component subunit beta: Pdhb (110994164).
(2) 2-(alpha-Hydroxyethyl)thiamine diphosphate + Enzyme N6-(lipoyl)lysine <=> [Dihydrolipoyllysine-residue acetyltransferase] S-acetyldihydrolipoyllysine + Thiamin diphosphate (R03270, EC 1.2.4.1). Catalysed by pyruvate dehydrogenase E1 component subunit alpha: L(b002); pyruvate dehydrogenase E1 component subunit beta: Pdhb.
(3) [Dihydrolipoyllysine-residue acetyltransferase] S-acetyldihydrolipoyllysine <=> Acetyl-CoA + Enzyme N6-(dihydrolipoyl)lysine. Acetyl-CoA + Enzyme N6-(dihydrolipoyl)lysine <=> CoA + [Dihydrolipoyllysine-residue acetyltransferase] S-acetyldihydrolipoyllysine (R02569, EC 2.3.1.12). Catalysed by pyruvate dehydrogenase E2 component (dihydrolipoyllysine-residue acetyltransferase): muc (110998178).
* Alternative to steps 1-3: Pyruvate => Acetyl-CoA. Pyruvate + CoA + NAD+ <=> Acetyl-CoA + CO2 + NADH + H+ (R00209, EC 1.2.1.104). Catalysed by pyruvate dehydrogenase E1 component subunit alpha: L(b002); pyruvate dehydrogenase E1 component subunit beta: Pdhb; dihydrolipoyl dehydrogenase: DLDH (110996740); pyruvate dehydrogenase E2 component (dihydrolipoyllysine-residue acetyltransferase): muc.
(4) Enzyme N6-(dihydrolipoyl)lysine <=> Enzyme N6-(lipoyl)lysine. Enzyme N6-(dihydrolipoyl)lysine + NAD+ <=> Enzyme N6-(lipoyl)lysine + NADH + H+ (R07618, EC 1.8.1.4). Catalysed by dihydrolipoyl dehydrogenase: DLDH.

[Further reactions]
* alpha-D-Glucose <=> beta-D-Glucose (R01602, EC 5.1.3.3). Catalysed by aldose 1-epimerase: 110993109, 110999745.
* beta-D-Glucose => beta-D-Glucose 6-phosphate. ATP + beta-D-Glucose <=> ADP + beta-D-Glucose 6-phosphate (R01600, EC 2.7.1.1). Catalysed by hexokinase: Hex-A, 110991605.
* beta-D-Glucose <=> beta-D-Glucose 6-phosphate. beta-D-Glucose + ADP <=> beta-D-Glucose 6-phosphate + AMP (R09086, EC 2.7.1.147). Catalysed by ADP-dependent glucokinase: 111001851.
* alpha-D-Glucose 6-phosphate => alpha-D-Glucose. alpha-D-Glucose 6-phosphate + H2O <=> alpha-D-Glucose + Orthophosphate (R01788, EC 3.1.3.9). Catalysed by glucose-6-phosphatase: G6P (111000369).
* alpha-D-Glucose 6-phosphate <=> beta-D-Glucose 6-phosphate (R02739, EC 5.1.3.15, 5.3.1.9). Catalysed by glucose-6-phosphate 1-epimerase: 110995565; glucose-6-phosphate isomerase: Pgi.
* alpha-D-Glucose 6-phosphate <=> beta-D-Fructose 6-phosphate (R02740, EC 5.3.1.9). Catalysed by glucose-6-phosphate isomerase: Pgi.
* 2,3-Bisphospho-D-glycerate => 2-Phospho-D-glycerate. 2,3-Bisphospho-D-glycerate + H2O <=> 2-Phospho-D-glycerate + Orthophosphate (R09532, EC 3.1.3.80). Catalysed by multiple inositol-polyphosphate phosphatase / 2,3-bisphosphoglycerate 3-phosphatase: 111001263, 111001264, 110997965, Mipp2 (110991595), 111000138.
* Acetate => Acetyl-CoA. ATP + Acetate + CoA <=> AMP + Diphosphate + Acetyl-CoA (R00235, EC 6.2.1.1). Catalysed by acetyl-CoA synthetase: AcCoAS (110999958).
* Acetaldehyde <=> Acetate. Acetaldehyde + NAD+ + H2O <=> Acetate + NADH + H+ (R00710, EC 1.2.1.3). Catalysed by aldehyde dehydrogenase (NAD+): 111000584, 111003208, 111003209, 110992247, 110997655; aldehyde dehydrogenase family 7 member A1: Aldh7A1 (110996914).
* Acetaldehyde <=> Acetate. Acetaldehyde + NADP+ + H2O <=> Acetate + NADPH + H+ (R00711, EC 1.2.1.5). Catalysed by aldehyde dehydrogenase (NAD(P)+): Aldh-III (111002674).
* (S)-Lactate <=> Pyruvate. (S)-Lactate + NAD+ <=> Pyruvate + NADH + H+ (R00703, EC 1.1.1.27). Catalysed by L-lactate dehydrogenase: Ldh (110999759).
* Ethanol <=> Acetaldehyde. Ethanol + NADP+ <=> Acetaldehyde + NADPH + H+ (R00746, EC 1.1.1.2). Catalysed by alcohol dehydrogenase (NADP+): 110993075, 110993101.
* Ethanol <=> Acetaldehyde. Ethanol + NAD+ <=> Acetaldehyde + NADH + H+ (R00754, EC 1.1.1.1). Catalysed by S-(hydroxymethyl)glutathione dehydrogenase / alcohol dehydrogenase: Fdh (111003443).
* D-Glucose 1-phosphate <=> alpha-D-Glucose 6-phosphate (R00959, EC 5.4.2.2). Catalysed by phosphoglucomutase: Pgm1 (110996120); phosphoglucomutase / phosphopentomutase: Pgm2a (110999253).

[Compounds on the reference map, across all species]
Pyruvate; Acetyl-CoA; D-Glucose; Acetate; Oxaloacetate; Thiamin diphosphate; Phosphoenolpyruvate; Acetaldehyde; D-Fructose 6-phosphate; D-Glucose 1-phosphate; Glycerone phosphate; D-Glyceraldehyde 3-phosphate; (S)-Lactate; 3-Phospho-D-glycerate; beta-D-Glucose; 3-Phospho-D-glyceroyl phosphate; alpha-D-Glucose; D-Fructose 1,6-bisphosphate; Ethanol; 2-Phospho-D-glycerate; alpha-D-Glucose 6-phosphate; 2,3-Bisphospho-D-glycerate; beta-D-Glucose 6-phosphate; Salicin; 2-(alpha-Hydroxyethyl)thiamine diphosphate; Arbutin; Arbutin 6-phosphate; Salicin 6-phosphate; Enzyme N6-(lipoyl)lysine; Enzyme N6-(dihydrolipoyl)lysine; [Dihydrolipoyllysine-residue acetyltransferase] S-acetyldihydrolipoyllysine

[Modules complete in this genome]
* Glycolysis, core module involving three-carbon compounds (M00002)
* Gluconeogenesis, oxaloacetate => fructose-6P (M00003)
* Glycolysis (Embden-Meyerhof pathway), glucose => pyruvate (M00001)
* Pyruvate oxidation, pyruvate => acetyl-CoA (M00307)

[Related pathways]
* Citrate cycle (TCA cycle); Pentose phosphate pathway; Starch and sucrose metabolism; Pyruvate metabolism; Propanoate metabolism
